Complex: Predicted complex LRRTM1-MTARC1-SMPD2
Organism: Homo sapiens
Complex Portal accession: CPX-14284

Components:
1. SMPD2 (Sphingomyelin phosphodiesterase 2, UniProt O60906)
2. MTARC1 (Mitochondrial amidoxime-reducing component 1, UniProt Q5VT66)
3. LRRTM1 (Leucine-rich repeat transmembrane neuronal protein 1, UniProt Q86UE6)

hu.MAP: huMAP3_10675.1
Evidence: machine learning method evidence used in automatic assertion (ECO:0008004)